AGORA2 Fructobacillus tropaeoli F214 1: Lysine metabolism
Organism: Fructobacillus tropaeoli F214 1
3 reactions and 2 genes.

1. N-acetyl-L,L-diaminopimelate deacetylase (DAPDA), EC 3.5.1.47
   Water + N6-Acetyl-LL-2,6-diaminoheptanedioate ⇌ LL-2,6-Diaminoheptanedioate + Acetate  (cytosol)
   Genes: AOQ32_RS00835

2. diaminopimelate decarboxylase (DAPDC), EC 4.1.1.20
   meso-2,6-Diaminoheptanedioate + proton → Carbon dioxide + L-lysine  (cytosol)
   Genes: AOQ32_RS00845

3. L-2-Amino-6-oxopimelate conversion to 2,3,4,5-Tetrahydrodipicolinate (spontaneous) (L2A6ODs)
   L-2-Amino-6-oxopimelate → Water + proton + 2,3,4,5-Tetrahydrodipicolinate  (cytosol)

Genes: AOQ32_RS00835, AOQ32_RS00845